Starch and sucrose metabolism - Sulfuricurvum kujiense
KEGG pathway sku00500
Organism: Sulfuricurvum kujiense (Prokaryotes > Bacteria > Campylobacterota > Sulfuricurvum)
The steps and any description are KEGG's general ones. This genome's genes are matched to them by orthology.
Only part of this genome's gene assignments is listed here.
Class: Metabolism > Carbohydrate metabolism

Glycogen biosynthesis, glucose-1P => glycogen/starch (module M00854, partly present):
Step 1: D-Glucose 1-phosphate => UDP-glucose. UTP + D-Glucose 1-phosphate <=> Diphosphate + UDP-glucose (R00289, EC 2.7.7.9). Catalysed by UTP--glucose-1-phosphate uridylyltransferase: Sulku_1849.
Step 2: UDP-glucose => Amylose. Reaction R00292.
Step 3: From the substrate of step 1: D-Glucose 1-phosphate => ADP-glucose. Reaction R00948.
Step 4: ADP-glucose => Amylose. ADP-glucose + Amylose <=> ADP + Amylose (R02421, EC 2.4.1.21). Catalysed by starch synthase: Sulku_1267, Sulku_1269.
Step 5: Amylose <=> Starch (R02110, EC 2.4.1.18). Catalysed by 1,4-alpha-glucan branching enzyme: Sulku_1270.

Glycogen degradation, glycogen => glucose-6P (module M00855, partly present):
Step 1: Starch => D-Glucose 1-phosphate. Starch + Orthophosphate <=> Amylose + D-Glucose 1-phosphate (R02111, EC 2.4.1.1). Catalysed by glycogen phosphorylase: Sulku_1272; 4-alpha-glucanotransferase: Sulku_1265.
Step 2: D-Glucose 1-phosphate <=> D-Glucose 6-phosphate (R08639, EC 5.4.2.2). Catalysed by phosphomannomutase / phosphoglucomutase: Sulku_2078.

Further reactions:
D-Glucose 1-phosphate => CDP-glucose. CTP + D-Glucose 1-phosphate <=> Diphosphate + CDP-glucose (R00956, EC 2.7.7.33). Catalysed by glucose-1-phosphate cytidylyltransferase: Sulku_2403.
D-Glucose 6-phosphate <=> D-Fructose 6-phosphate (R00771, EC 5.3.1.9). Catalysed by glucose-6-phosphate isomerase: Sulku_1181, Sulku_1271.
Maltose => D-Glucose + Amylose. Amylose + n D-Glucose <=> n Maltose (R05196, EC 2.4.1.25). Catalysed by 4-alpha-glucanotransferase: Sulku_1265.
